Protein lipoylation via endogenous pathway in Maribacter stanieri

Class: Protein modification. Proteins placed by automatic annotation (unreviewed entries).

Sub-pathway: protein N(6)-(lipoyl)lysine from octanoyl-[acyl-carrier-protein]
Step 1 of 2: lipoyl(octanoyl) transferase (EC 2.3.1.181). Genes: lipB (SAMN04488010_0015, A0A1I6H6Z8)
  octanoyl-[ACP] + L-lysyl-[protein] = N(6)-octanoyl-L-lysyl-[protein] + holo-[ACP] + H(+) [RHEA:17665]
Step 2 of 2: lipoyl synthase (EC 2.8.1.8). Genes: lipA (SAMN04488010_3827, A0A1I6KN72)
  [[Fe-S] cluster scaffold protein carrying a second [4Fe-4S](2+) cluster] + N(6)-octanoyl-L-lysyl-[protein] + 2 oxidized [2Fe-2S]-[ferredoxin] + 2 S-adenosyl-L-methionine + 4 H(+) = [[Fe-S] cluster scaffold protein] + N(6)-[(R)-dihydrolipoyl]-L-lysyl-[protein] + 4 Fe(3+) + 2 hydrogen sulfide + 2 5'-deoxyadenosine + 2 L-methionine + 2 reduced [2Fe-2S]-[ferredoxin] [RHEA:16585]
